Organism: Populus trichocarpa
Source: MapMan bin assignment (PLAZA 5.0)

Genes assigned to this bin (1):
- LOC7498144 (sorting nexin 2B)

MapMan bin: Vesicle trafficking > endocytic trafficking > Retromer-mediated protein recycling > regulatory factor (SNX2)
Identifier: 22.4.2.3
Parent bin: Vesicle trafficking > endocytic trafficking > Retromer-mediated protein recycling
